Organism: Orenia metallireducens. Proteins placed by automatic annotation (unreviewed entries).

Sub-pathway: L-histidine from 5-phospho-alpha-D-ribose 1-diphosphate
Step 1 of 9: ATP phosphoribosyltransferase (EC 2.4.2.17). Genes: hisG (U472_09150, A0A1C0A7H9), hisG (SAMN06265827_109106, A0A285GPH3)
  1-(5-phospho-beta-D-ribosyl)-ATP + diphosphate = 5-phospho-alpha-D-ribose 1-diphosphate + ATP [RHEA:18473]
Step 3 of 9: phosphoribosyl-AMP cyclohydrolase (EC 3.5.4.19); phosphoribosyl-ATP diphosphatase (EC 3.6.1.31). Genes: hisI (U472_09180, A0A1C0A7G1), hisI (SAMN06265827_109112, A0A285GPK6)
  1-(5-phospho-beta-D-ribosyl)-5'-AMP + H2O = 1-(5-phospho-beta-D-ribosyl)-5-[(5-phospho-beta-D-ribosylamino)methylideneamino]imidazole-4-carboxamide [RHEA:20049]
  1-(5-phospho-beta-D-ribosyl)-ATP + H2O = 1-(5-phospho-beta-D-ribosyl)-5'-AMP + diphosphate + H(+) [RHEA:22828]
Step 4 of 9: 1-(5-phosphoribosyl)-5-[(5-phosphoribosylamino)methylideneamino]imidazole-4-carboxamide isomerase (EC 5.3.1.16). Genes: hisA (U472_09170, A0A1C0A7E0), hisA (SAMN06265827_109110, A0A285GPQ6)
  1-(5-phospho-beta-D-ribosyl)-5-[(5-phospho-beta-D-ribosylamino)methylideneamino]imidazole-4-carboxamide = 5-[(5-phospho-1-deoxy-D-ribulos-1-ylimino)methylamino]-1-(5-phospho-beta-D-ribosyl)imidazole-4-carboxamide [RHEA:15469]
Step 5 of 9: imidazole glycerol-phosphate synthase (EC 4.3.2.10). Genes: hisF (U472_09175, A0A1C0A7F1), hisF (SAMN06265827_109111, A0A285GQ06)
  5-[(5-phospho-1-deoxy-D-ribulos-1-ylimino)methylamino]-1-(5-phospho-beta-D-ribosyl)imidazole-4-carboxamide + L-glutamine = D-erythro-1-(imidazol-4-yl)glycerol 3-phosphate + 5-amino-1-(5-phospho-beta-D-ribosyl)imidazole-4-carboxamide + L-glutamate + H(+) [RHEA:24793]
Step 5 of 9: imidazole glycerol-phosphate synthase (EC 4.3.2.10); glutaminase (EC 3.5.1.2). Genes: hisH (U472_09165, A0A1C0A7I1), hisH (SAMN06265827_109109, A0A285GPZ6)
  5-[(5-phospho-1-deoxy-D-ribulos-1-ylimino)methylamino]-1-(5-phospho-beta-D-ribosyl)imidazole-4-carboxamide + L-glutamine = D-erythro-1-(imidazol-4-yl)glycerol 3-phosphate + 5-amino-1-(5-phospho-beta-D-ribosyl)imidazole-4-carboxamide + L-glutamate + H(+) [RHEA:24793]
  L-glutamine + H2O = L-glutamate + NH4(+) [RHEA:15889]
Step 6 of 9: imidazoleglycerol-phosphate dehydratase (EC 4.2.1.19). Genes: hisB (U472_09160, A0A1C0A7E6), hisB (SAMN06265827_109108, A0A285GPI6)
  D-erythro-1-(imidazol-4-yl)glycerol 3-phosphate = 3-(imidazol-4-yl)-2-oxopropyl phosphate + H2O [RHEA:11040]
Step 7 of 9: histidinol-phosphate transaminase (EC 2.6.1.9). Genes: hisC (U472_08585, A0A1C0A723), hisC (SAMN06265827_10553, A0A285G634), hisC (SAMN06265827_11852, A0A285HG93)
  L-histidinol phosphate + 2-oxoglutarate = 3-(imidazol-4-yl)-2-oxopropyl phosphate + L-glutamate [RHEA:23744]
Step 8 of 9: histidinol-phosphatase (EC 3.1.3.15). Genes: U472_05150 (A0A1C0A999), U472_03355 (A0A1C0AB43), SAMN06265827_1065 (A0A285GAY7), SAMN06265827_11953 (A0A285HHZ1)
  L-histidinol phosphate + H2O = L-histidinol + phosphate [RHEA:14465]
Step 9 of 9: histidinol dehydrogenase (EC 1.1.1.23). Genes: hisD (U472_09155, A0A1C0A7G4), hisD (SAMN06265827_109107, A0A285GPY6)
  L-histidinol + 2 NAD(+) + H2O = L-histidine + 2 NADH + 3 H(+) [RHEA:20641]

Not placed at a step:
Other members. Genes: hisZ (U472_09145, A0A1C0A906), hisZ (SAMN06265827_109105, A0A285GPX4)

Pathway: L-histidine biosynthesis (amino-acid biosynthesis) in Orenia metallireducens.
